Pathway: Biosynthesis of various antibiotics - Metarhizium robertsii
KEGG pathway maj00998
Organism: Metarhizium robertsii (Eukaryotes > Fungi > Ascomycetes > Sordariomycetes)
Genes are placed on KEGG's reference pathway by orthology. The organism may not use every step.
Class: Metabolism > Biosynthesis of other secondary metabolites

Fumagillin biosynthesis, farnesyl-PP => fumagillin (module M00969, partly present)
Step 1: trans,trans-Farnesyl diphosphate => (+)-exo-beta-Bergamotene. trans,trans-Farnesyl diphosphate <=> (+)-exo-beta-Bergamotene + Diphosphate (R13104, EC 4.2.3.211). Catalysed by (+)-exo-beta-bergamotene synthase: MAA_08344.
Step 2: (+)-exo-beta-Bergamotene => 5-Dehydro-6-demethoxyfumagillol. (+)-exo-beta-Bergamotene + 2 [Reduced NADPH---hemoprotein reductase] + 3 Oxygen <=> 5-Dehydro-6-demethoxyfumagillol + 2 [Oxidized NADPH---hemoprotein reductase] + 3 H2O (R13117, EC 1.14.14.184). Catalysed by 5-dehydro-6-demethoxyfumagillol synthase: MAA_08345.
Step 3: 5-Dehydro-6-demethoxyfumagillol => 5-Dehydro-6-demethoxy-6-hydroxyfumagillol. 5-Dehydro-6-demethoxyfumagillol + 2-Oxoglutarate + Oxygen <=> 5-Dehydro-6-demethoxy-6-hydroxyfumagillol + Succinate + CO2 (R13122, EC 1.14.11.82). Catalysed by 5-dehydro-6-demethoxyfumagillol dioxygenase: MAA_08347.
Step 4: 5-Dehydro-6-demethoxy-6-hydroxyfumagillol => 5-Dehydrofumagillol. S-Adenosyl-L-methionine + 5-Dehydro-6-demethoxy-6-hydroxyfumagillol <=> S-Adenosyl-L-homocysteine + 5-Dehydrofumagillol (R13123, EC 2.1.1.387). Catalysed by 5-dehydro-6-demethoxy-6-hydroxyfumagillol O-methyltransferase: MAA_08362.
Step 5: 5-Dehydrofumagillol => Fumagillol. Reaction R13106. No gene is listed for this step.
Step 6: New starting compound: Malonyl-CoA => Dodecapentaenoyl-[acyl-carrier protein]. Reaction R13145. No gene is listed for this step.
Step 7: Fumagillol + Dodecapentaenoyl-[acyl-carrier protein] => Prefumagillin. Reaction R13146. No gene is listed for this step.
Step 8: Prefumagillin => Fumagillin. Reaction R13147. No gene is listed for this step.
